Organism: Halanaerobium saccharolyticum subsp. saccharolyticum DSM 6643. Proteins placed by automatic annotation (unreviewed entries).

Member: aldose 1-epimerase (EC 5.1.3.3). Genes: HSACCH_02069 (M5E2S7)
  alpha-D-glucose = beta-D-glucose [RHEA:10264]

Pathway: hexose metabolism (carbohydrate metabolism) in Halanaerobium saccharolyticum subsp. saccharolyticum DSM 6643.
